JAK-STAT signaling pathway - Odobenus rosmarus divergens (Pacific walrus)
KEGG pathway oro04630
Organism: Odobenus rosmarus divergens (Pacific walrus) (Eukaryotes > Animals > Mammals > Carnivora)
Derived from the reference map by orthology, which does not show that the pathway is active here.
Class: Environmental Information Processing > Signal transduction

The Janus kinase/signal transducers and activators of transcription (JAK/STAT) pathway is one of a handful of pleiotropic cascades used to transduce a multitude of signals for development and homeostasis in animals, from humans to flies. In mammals, the JAK/STAT pathway is the principal signaling mechanism for a wide array of cytokines and growth factors. Following the binding of cytokines to their cognate receptor, STATs are activated by members of the JAK family of tyrosine kinases. Once activated, they dimerize and translocate to the nucleus and modulate the expression of target genes. In addition to the activation of STATs, JAKs mediate the recruitment of other molecules such as the MAP kinases, PI3 kinase etc. These molecules process downstream signals via the Ras-Raf-MAP kinase and PI3 kinase pathways which results in the activation of additional transcription factors.

[Interactions and regulation (reference wiring, genes placed by orthology)]
  IL2 group (IL2, IL4, IL7, IL9, IL15, IL21, TSLP) activates the complex of IL2RA group (IL2RA, IL2RB, IL2RG, IL4R, IL7R, IL9R, IL15RA, IL21R, CRLF2) + JAK1/JAK3.
  The complex of IL2RA group + JAK1/JAK3 activates STAT1 group (STAT1, STAT3, STAT5A, STAT5B, STAT6) by phosphorylation.
  STAT1 group changes state to STAT1 group.
  STAT1 group induces expression of CISH, SOCS1 group (SOCS1, SOCS2, SOCS3, SOCS4, SOCS5, SOCS7, SOCS6, 105757531 [SOCS6_7]), BCL2, BCL2L1, MCL1/101376217 [MCL1], PIM1, MYC, CCND1/CCND2/CCND3, CDKN1A, 101369776 [AOX]/101370075 [AOX]/101382582 [AOX] and GFAP.
  CISH inhibits STAT1 group, STAT5A/STAT5B, STAT1/STAT3/STAT6, STAT3, STAT3/STAT4, STAT3/STAT5A/STAT5B, STAT1/STAT2 and STAT1/STAT3.
  STAT3 changes state to STAT3.
  STAT3 induces expression of CISH, SOCS1 group, BCL2, BCL2L1, MCL1/101376217 [MCL1], PIM1, MYC, CCND1/CCND2/CCND3, CDKN1A, 101369776 [AOX]/101370075 [AOX]/101382582 [AOX] and GFAP.
  SOCS1 group inhibits JAK1/JAK3, JAK2, the complex of JAK1/JAK2 + TYK2, the complex of JAK1/JAK3 + TYK2, the complex of JAK2 + TYK2, the complex of JAK1 + TYK2 and JAK1/JAK2.
  JAK1/JAK3 activates PTPN11/101374328 [PTPN11] and PIK3CA group (PIK3CA, PIK3CB, PIK3CD, PIK3R1, PIK3R2, PIK3R3) by phosphorylation.
  PIK3CA group indirectly activates AKT2/AKT3/AKT1.
  AKT2/AKT3/AKT1 indirectly activates MTOR.
  The complex of JAK1/JAK3 + TYK2 activates PTPN11/101374328 [PTPN11] and PIK3CA group by phosphorylation.
  The complex of JAK1/JAK2 + TYK2 activates PTPN11/101374328 [PTPN11] and PIK3CA group by phosphorylation.
  JAK2 activates PTPN11/101374328 [PTPN11] and PIK3CA group by phosphorylation.
  The complex of JAK1 + TYK2 activates PTPN11/101374328 [PTPN11] and PIK3CA group by phosphorylation.
  The complex of JAK2 + TYK2 activates PTPN11/101374328 [PTPN11] and PIK3CA group by phosphorylation.
  JAK1/JAK2 activates PTPN11/101374328 [PTPN11] and PIK3CA group by phosphorylation.
  STAT1/STAT3/STAT6 changes state to STAT1/STAT3/STAT6.
  STAT1/STAT3/STAT6 induces expression of CISH, SOCS1 group, BCL2, BCL2L1, MCL1/101376217 [MCL1], PIM1, MYC, CCND1/CCND2/CCND3, CDKN1A, 101369776 [AOX]/101370075 [AOX]/101382582 [AOX] and GFAP.
  STAT5A/STAT5B changes state to STAT5A/STAT5B.
  STAT5A/STAT5B induces expression of CISH, SOCS1 group, BCL2, BCL2L1, MCL1/101376217 [MCL1], PIM1, MYC, CCND1/CCND2/CCND3, CDKN1A, 101369776 [AOX]/101370075 [AOX]/101382582 [AOX] and GFAP.
  STAT1/STAT2 changes state to STAT1/STAT2.
  STAT1/STAT2 induces expression of CISH, SOCS1 group, BCL2, BCL2L1, MCL1/101376217 [MCL1], PIM1, MYC, CCND1/CCND2/CCND3, CDKN1A, 101369776 [AOX]/101370075 [AOX]/101382582 [AOX] and GFAP.
  STAT3/STAT5A/STAT5B changes state to STAT3/STAT5A/STAT5B.
  STAT3/STAT5A/STAT5B induces expression of CISH, SOCS1 group, BCL2, BCL2L1, MCL1/101376217 [MCL1], PIM1, MYC, CCND1/CCND2/CCND3, CDKN1A, 101369776 [AOX]/101370075 [AOX]/101382582 [AOX] and GFAP.
  STAT3/STAT4 changes state to STAT3/STAT4.
  STAT3/STAT4 induces expression of CISH, SOCS1 group, BCL2, BCL2L1, MCL1/101376217 [MCL1], PIM1, MYC, CCND1/CCND2/CCND3, CDKN1A, 101369776 [AOX]/101370075 [AOX]/101382582 [AOX] and GFAP.
  STAT1/STAT3 changes state to STAT1/STAT3.
  STAT1/STAT3 induces expression of CISH, SOCS1 group, BCL2, BCL2L1, MCL1/101376217 [MCL1], PIM1, MYC, CCND1/CCND2/CCND3, CDKN1A, 101369776 [AOX]/101370075 [AOX]/101382582 [AOX] and GFAP.
  STAT1/STAT3 changes state to STAT1/STAT3.
  STAT1/STAT3 induces expression of CISH, SOCS1 group, BCL2, BCL2L1, MCL1/101376217 [MCL1], PIM1, MYC, CCND1/CCND2/CCND3, CDKN1A, 101369776 [AOX]/101370075 [AOX]/101382582 [AOX] and GFAP.
  PTPN2 inhibits JAK1/JAK3, JAK2, the complex of JAK1/JAK2 + TYK2, the complex of JAK1/JAK3 + TYK2, the complex of JAK2 + TYK2, the complex of JAK1 + TYK2 and JAK1/JAK2 by dephosphorylation.
  PTPN6 inhibits JAK1/JAK3, JAK2, the complex of JAK1/JAK2 + TYK2, the complex of JAK1/JAK3 + TYK2, the complex of JAK2 + TYK2, the complex of JAK1 + TYK2 and JAK1/JAK2 by dephosphorylation.
  STAM2/STAM activates JAK1/JAK3, JAK2, the complex of JAK1/JAK2 + TYK2, the complex of JAK1/JAK3 + TYK2, the complex of JAK2 + TYK2, the complex of JAK1 + TYK2 and JAK1/JAK2.
  IL5/CSF2 activates the complex of JAK2 + IL3RA group (IL3RA, IL5RA, CSF2RA, CSF2RB, 105757391 [CSF2RA]).
  The complex of JAK2 + IL3RA group activates STAT5A/STAT5B by phosphorylation.
  IL6 group (IL6, IL11, IL13, IL27, IL31, OSM, LIF, CNTF, CTF1, CLCF1, 101386269 [CTF2]) activates the complex of JAK1/JAK2 + IL4R group (IL4R, IL6R, IL6ST, IL11RA, IL13RA1, IL13RA2, IL27RA, IL31RA, OSMR, LIFR, CNTFR) + TYK2.
  The complex of JAK1/JAK2 + IL4R group + TYK2 activates STAT1/STAT3/STAT6 by phosphorylation.
  IL10 group (IL10, IL19, IL22, IL20, IL24, IL26) activates the complex of IL10RA group (IL10RA, IL10RB, IL20RA, IL20RB, IL22RA1, IL22RA2) + JAK1/JAK3 + TYK2.
  The complex of IL10RA group + JAK1/JAK3 + TYK2 activates STAT3 by phosphorylation.
  PTPN2 inhibits STAT1 group, STAT5A/STAT5B, STAT1/STAT3/STAT6, STAT3, STAT3/STAT4, STAT3/STAT5A/STAT5B, STAT1/STAT2 and STAT1/STAT3 by dephosphorylation.
  PIAS1 group (PIAS1, PIAS2, PIAS3, PIAS4) inhibits STAT1 group, STAT5A/STAT5B, STAT1/STAT3/STAT6, STAT3, STAT3/STAT4, STAT3/STAT5A/STAT5B, STAT1/STAT2 and STAT1/STAT3.
  IL12A/IL12B/IL23A activates the complex of JAK2 + IL12RB1/IL12RB2/IL23R + TYK2.
  The complex of JAK2 + IL12RB1/IL12RB2/IL23R + TYK2 activates STAT3/STAT4 by phosphorylation.
  EPO group (EPO, PRL, THPO, CSF3, LEP, 101371706 [GH]) activates the complex of JAK2 + EPOR group (EPOR, GHR, PRLR, MPL, CSF3R, LEPR).
  The complex of JAK2 + EPOR group activates STAT3/STAT5A/STAT5B by phosphorylation.
  IFNA5 group (IFNA5, IFNB1, IFNE, IFNK, IFNL1, 101374322 [IFNA], 101374610 [IFNA], 101377641 [IFNA], 101379735 [IFNA], 101381320 [IFNL1], 101363775 [IFNL2_3], 101379383 [IFNW]) activates the complex of JAK1 + IFNAR1 group (IFNAR1, IFNAR2, IFNLR1, IL10RB) + TYK2.
  The complex of JAK1 + IFNAR1 group + TYK2 activates STAT1/STAT2 by phosphorylation.
  EP300/CREBBP activates STAT1 group, STAT5A/STAT5B, STAT1/STAT3/STAT6, STAT3, STAT3/STAT4, STAT3/STAT5A/STAT5B, STAT1/STAT2 and STAT1/STAT3.
  FHL1 ubiquitinates STAT1 group, STAT5A/STAT5B, STAT1/STAT3/STAT6, STAT3, STAT3/STAT4, STAT3/STAT5A/STAT5B, STAT1/STAT2 and STAT1/STAT3.
  IFNG activates the complex of JAK1/JAK2 + IFNGR1.
  The complex of JAK1/JAK2 + IFNGR1 activates STAT1/STAT3 by phosphorylation.
  EGF/PDGFA/PDGFB activates the complex of JAK1/JAK2 + EGFR/PDGFRA/PDGFRB.
  The complex of JAK1/JAK2 + EGFR/PDGFRA/PDGFRB activates STAT1/STAT3 by phosphorylation.
  IRF9 binds STAT1/STAT2.
  The complex of GRB2 + PTPN11/101374328 [PTPN11] activates SOS1/SOS2.
  SOS1/SOS2 activates HRAS/101367134 [HRAS].
  HRAS/101367134 [HRAS] activates RAF1.

[Genes]
  GRB2 (101362094): growth factor receptor-bound protein 2 isoform X1 [K04364]
  EP300 (101362815): histone acetyltransferase p300 [K04498; EC 2.3.1.48]
  IL20RB (101362999): LOW QUALITY PROTEIN: interleukin-20 receptor subunit beta [K05137]
  CCND2 (101363193): G1/S-specific cyclin-D2 [K10151]
  IL31 (101363295): interleukin-31 [K22631]
  IL13RA2 (101363367): interleukin-13 receptor subunit alpha-2 isoform X1 [K05077]
  IL22RA1 (101363475): interleukin-22 receptor subunit alpha-1 [K05138]
  THPO (101363544): LOW QUALITY PROTEIN: thrombopoietin [K06854]
  CSF2RB (101363658): cytokine receptor common subunit beta [K04738]
  101363775: interferon lambda 2/3 [K22669]
  LEP (101363785): leptin isoform X1 [K05424]
  MTOR (101363844): LOW QUALITY PROTEIN: serine/threonine-protein kinase mTOR [K07203; EC 2.7.11.1]
  TSLP (101364295): thymic stromal lymphopoietin [K05436]
  SOCS3 (101364487): suppressor of cytokine signaling 3 [K04696]
  SOCS5 (101364697): suppressor of cytokine signaling 5 isoform X1 [K04698]
  CSF2 (101365120): granulocyte-macrophage colony-stimulating factor [K05427]
  JAK1 (101365648): tyrosine-protein kinase JAK1 [K11217; EC 2.7.10.2]
  IL13 (101365728): interleukin-13 [K05435]
  GFAP (101365936): glial fibrillary acidic protein isoform X2 [K05640]
  OSM (101366093): oncostatin-M [K05418]
  IL2RB (101366322): interleukin-2 receptor subunit beta [K05069]
  LEPR (101366911): leptin receptor isoform X2 [K05062]
  101367134: GTPase HRas-like [K02833]
  IL12A (101367178): interleukin-12 subunit alpha [K05406]
  IL23A (101367844): interleukin-23 subunit alpha [K05426]
  STAT2 (101368050): signal transducer and activator of transcription 2 isoform X1 [K11221]
  IFNK (101368128): interferon kappa [K05441]
  IL6ST (101368221): interleukin-6 receptor subunit beta isoform X1 [K05060]
  IL6R (101368251): interleukin-6 receptor subunit alpha [K05055]
  MCL1 (101368348): induced myeloid leukemia cell differentiation protein Mcl-1 isoform X1 [K02539]
  PTPN11 (101368461): tyrosine-protein phosphatase non-receptor type 11 [K07293; EC 3.1.3.48]
  JAK3 (101369142): tyrosine-protein kinase JAK3 [K11218; EC 2.7.10.2]
  MYC (101369253): myc proto-oncogene protein [K04377]
  101369776: LOW QUALITY PROTEIN: aldehyde oxidase 4-like [K00157; EC 1.2.3.1]
  CNTF (101369942): ciliary neurotrophic factor [K05420]
  SOS1 (101369947): son of sevenless homolog 1 isoform X1 [K03099]
  CNTFR (101369960): ciliary neurotrophic factor receptor subunit alpha [K05059]
  IFNAR1 (101370046): interferon alpha/beta receptor 1 [K05130]
  101370075: aldehyde oxidase [K00157; EC 1.2.3.1]
  PIK3R1 (101370100): phosphatidylinositol 3-kinase regulatory subunit alpha isoform X1 [K02649]
  PDGFB (101370194): platelet-derived growth factor subunit B isoform X2 [K17386]
  GHR (101370443): growth hormone receptor [K05080]
  PIK3CA (101370689): phosphatidylinositol 4,5-bisphosphate 3-kinase catalytic subunit alpha isoform [K00922; EC 2.7.1.153]
  IL26 (101371213): interleukin-26 [K05446]
  CCND1 (101371532): G1/S-specific cyclin-D1 [K04503]
  101371706: growth hormone [K05438]
  PIK3R2 (101371800): phosphatidylinositol 3-kinase regulatory subunit beta [K02649]
  IL13RA1 (101371898): interleukin-13 receptor subunit alpha-1 isoform X2 [K05076]
  PIM1 (101372024): serine/threonine-protein kinase pim-1 [K04702; EC 2.7.11.1]
  RAF1 (101372149): RAF proto-oncogene serine/threonine-protein kinase isoform X2 [K04366; EC 2.7.11.1]
  STAT5B (101372217): signal transducer and activator of transcription 5B isoform X2 [K11224]
  BCL2 (101372267): apoptosis regulator Bcl-2 [K02161]
  PDGFRA (101372359): platelet-derived growth factor receptor alpha [K04363; EC 2.7.10.1]
  IL15 (101372500): interleukin-15 isoform X1 [K05433]
  IL12RB1 (101372587): interleukin-12 receptor subunit beta-1 [K05063]
  STAT5A (101372719): signal transducer and activator of transcription 5A isoform X1 [K11223]
  HRAS (101372786): GTPase HRas isoform X1 [K02833]
  IL12B (101372789): interleukin-12 subunit beta isoform X1 [K05425]
  CCND3 (101372891): G1/S-specific cyclin-D3 isoform X1 [K10152]
  IL5RA (101373063): interleukin-5 receptor subunit alpha [K05067]
  IL11RA (101373105): interleukin-11 receptor subunit alpha isoform X1 [K05056]
  IL31RA (101373143): interleukin-31 receptor subunit alpha [K22630]
  MPL (101373153): thrombopoietin receptor [K05082]
  IL4R (101373228): interleukin-4 receptor subunit alpha [K05071]
  STAT3 (101373587): signal transducer and activator of transcription 3 isoform X1 [K04692]
  SOCS2 (101373719): LOW QUALITY PROTEIN: suppressor of cytokine signaling 2 [K04695]
  CISH (101373807): cytokine-inducible SH2-containing protein [K04701]
  STAM2 (101374081): signal transducing adapter molecule 2 isoform X1 [K04705]
  SOCS7 (101374272): suppressor of cytokine signaling 7 isoform X1 [K04699]
  IL7 (101374293): interleukin-7 isoform X1 [K05431]
  101374322: interferon alpha [K05414]
  101374328: tyrosine-protein phosphatase non-receptor type 11-like [K07293; EC 3.1.3.48]
  IL2RG (101374379): cytokine receptor common subunit gamma [K05070]
  101374610: interferon alpha [K05414]
  AKT2 (101374757): RAC-beta serine/threonine-protein kinase isoform X1 [K04456; EC 2.7.11.1]
  PIK3R3 (101374787): phosphatidylinositol 3-kinase regulatory subunit gamma [K02649]
  PDGFRB (101374793): platelet-derived growth factor receptor beta isoform X1 [K05089; EC 2.7.10.1]
  PTPN6 (101374850): tyrosine-protein phosphatase non-receptor type 6 [K05697; EC 3.1.3.48]
  IFNB1 (101374900): interferon beta [K05415]
  JAK2 (101375007): tyrosine-protein kinase JAK2 isoform X1 [K04447; EC 2.7.10.2]
  CDKN1A (101375107): cyclin-dependent kinase inhibitor 1 [K06625]
  IL9R (101375181): interleukin-9 receptor [K05073]
  PRLR (101375420): prolactin receptor isoform X2 [K05081]
  STAT6 (101375468): signal transducer and activator of transcription 6 isoform X1 [K11225]
  IL22RA2 (101375598): interleukin-22 receptor subunit alpha-2 [K05139]
  LIF (101375749): leukemia inhibitory factor isoform X2 [K05419]
  IFNGR1 (101375882): interferon gamma receptor 1 [K05132]
  CTF1 (101375918): cardiotrophin-1 isoform X1 [K05422]
  101376217: myeloid leukemia cell differntiation protein MCL-1 [K02539]
  IL12RB2 (101376489): interleukin-12 receptor subunit beta-2 isoform X1 [K05064]
  SOCS1 (101376722): suppressor of cytokine signaling 1 [K04694]
  TYK2 (101377296): non-receptor tyrosine-protein kinase TYK2 isoform X1 [K11219; EC 2.7.10.2]
  PIAS4 (101377368): E3 SUMO-protein ligase PIAS4 [K16065; EC 2.3.2.27]
  OSMR (101377508): oncostatin-M-specific receptor subunit beta [K05057]
  EGF (101377629): LOW QUALITY PROTEIN: pro-epidermal growth factor [K04357]
  101377641: interferon alpha [K05414]
  IL23R (101377662): interleukin-23 receptor [K05065]
  LIFR (101377783): leukemia inhibitory factor receptor [K05058]
  IL6 (101377851): interleukin-6 isoform X1 [K05405]
  CSF3R (101377969): granulocyte colony-stimulating factor receptor [K05061]
  IFNA5 (101378214): interferon alpha-5 [K05414]
  IFNLR1 (101378411): interferon lambda receptor 1 [K05140]
  IL2RA (101378506): interleukin-2 receptor subunit alpha [K05068]
  PRL (101378550): prolactin [K05439]
  SOCS6 (101378643): suppressor of cytokine signaling 6 [K04699]
  STAT1 (101378785): signal transducer and activator of transcription 1-alpha/beta [K11220]
  IL15RA (101378787): interleukin-15 receptor subunit alpha [K05074]
  STAT4 (101379077): signal transducer and activator of transcription 4 [K11222]
  IFNE (101379091): interferon epsilon [K05442]
  101379383: interferon omega [K05440]
  EPO (101379507): erythropoietin isoform X1 [K05437]
  IRF9 (101379624): interferon regulatory factor 9 isoform X1 [K04693]
  101379735: interferon alpha [K05414]
  IL10 (101379900): interleukin-10 [K05443]
  IL27 (101379990): interleukin-27 subunit alpha [K22629]
  BCL2L1 (101380440): bcl-2-like protein 1 isoform X1 [K04570]
  PIAS3 (101380582): E3 SUMO-protein ligase PIAS3 [K16064; EC 2.3.2.-]
  101381320: interferon lambda 1 [K05447]
  IL27RA (101381652): interleukin-27 receptor subunit alpha [K19598]
  IFNG (101382125): interferon gamma [K04687]
  AKT3 (101382320): RAC-gamma serine/threonine-protein kinase isoform X1 [K04456; EC 2.7.11.1]
  IL22 (101382340): interleukin-22 isoform X2 [K05445]
  IL20 (101382401): interleukin-20 isoform X1 [K22667]
  101382582: LOW QUALITY PROTEIN: aldehyde oxidase 2-like [K00157; EC 1.2.3.1]
  IL21R (101382783): interleukin-21 receptor [K05075]
  STAM (101382859): signal transducing adapter molecule 1 isoform X1 [K04705]
  IL19 (101382882): interleukin-19 [K05444]
  PTPN2 (101383123): tyrosine-protein phosphatase non-receptor type 2 isoform X1 [K18026; EC 3.1.3.48]
  AKT1 (101383166): RAC-alpha serine/threonine-protein kinase isoform X1 [K04456; EC 2.7.11.1]
  CRLF2 (101383188): cytokine receptor-like factor 2 [K05078]
  IL20RA (101383227): interleukin-20 receptor subunit alpha [K05136]
  IFNL1 (101383268): LOW QUALITY PROTEIN: interferon lambda-1 [K05447]
  FHL1 (101383416): four and a half LIM domains protein 1 isoform X2 [K14365]
  IL10RA (101383452): interleukin-10 receptor subunit alpha [K05134]
  CSF2RA (101383473): granulocyte-macrophage colony-stimulating factor receptor subunit alpha [K05066]
  IL9 (101383492): interleukin-9 [K05432]
  PIAS2 (101383602): E3 SUMO-protein ligase PIAS2 isoform X1 [K16063; EC 2.3.2.-]
  CLCF1 (101383631): cardiotrophin-like cytokine factor 1 [K05421]
  IL5 (101383696): interleukin-5 [K05428]
  IL3RA (101383763): LOW QUALITY PROTEIN: interleukin-3 receptor subunit alpha [K04737]
  SOCS4 (101383881): suppressor of cytokine signaling 4 [K04697]
  PIAS1 (101384284): E3 SUMO-protein ligase PIAS1 isoform X2 [K04706; EC 2.3.2.-]
  IL4 (101384443): interleukin-4 [K05430]
  SOS2 (101385114): son of sevenless homolog 2 isoform X1 [K03099]
  PIK3CB (101385241): phosphatidylinositol 4,5-bisphosphate 3-kinase catalytic subunit beta isoform isoform X1 [K00922; EC 2.7.1.153]
  PIK3CD (101385267): phosphatidylinositol 4,5-bisphosphate 3-kinase catalytic subunit delta isoform [K00922; EC 2.7.1.153]
  IL7R (101385299): interleukin-7 receptor subunit alpha [K05072]
  IL24 (101385468): interleukin-24 [K22668]
  EPOR (101385485): erythropoietin receptor [K05079]
  IL10RB (101385813): interleukin-10 receptor subunit beta [K05135]
  CSF3 (101385858): granulocyte colony-stimulating factor [K05423]
  IL21 (101385902): interleukin-21 [K05434]
  IFNAR2 (101386107): interferon alpha/beta receptor 2 [K05131]
  PDGFA (101386160): platelet-derived growth factor subunit A isoform X1 [K04359]
  IL2 (101386196): interleukin-2 [K05429]
  101386269: cardiotrophin 2 [K24382]
  EGFR (101386858): epidermal growth factor receptor isoform X2 [K04361; EC 2.7.10.1]
  CREBBP (101386879): CREB-binding protein isoform X1 [K04498; EC 2.3.1.48]
  IL11 (101386986): interleukin-11 [K05417]
  105757391: granulocyte-macrophage colony-stimulating factor receptor subunit alpha-like [K05066]
  105757531: suppressor of cytokine signaling 6-like [K04699]

[Related pathways]
  MAPK signaling pathway; Cytokine-cytokine receptor interaction; Cell cycle; Ubiquitin mediated proteolysis; PI3K-Akt signaling pathway; Apoptosis
